N(7)-methylguanine-tRNA biosynthesis in Cohnella candida

Class: tRNA modification. Proteins placed by automatic annotation (unreviewed entries).

Member: tRNA (guanine(46)-N(7))-methyltransferase (EC 2.1.1.33). Genes: trmB (EAV92_14275, A0A3G3JZF7)
  guanosine(46) in tRNA + S-adenosyl-L-methionine = N(7)-methylguanosine(46) in tRNA + S-adenosyl-L-homocysteine [RHEA:42708]
